One carbon pool by folate - Thermodesulfobacterium sp. TA1
KEGG pathway thet00670
Organism: Thermodesulfobacterium sp. TA1 (Prokaryotes > Bacteria > Thermodesulfobacteriota > Thermodesulfobacterium)
Genes are placed on KEGG's reference pathway by orthology. The organism may not use every step.
Class: Metabolism > Metabolism of cofactors and vitamins

[C1-unit interconversion, prokaryotes (module M00140, complete in this genome)]
Step 1: Tetrahydrofolate <=> 5,10-Methylenetetrahydrofolate. 5,10-Methylenetetrahydrofolate + Glycine + H2O <=> Tetrahydrofolate + L-Serine (R00945, EC 2.1.2.1). Catalysed by glycine hydroxymethyltransferase: F1847_01355.
Step 2: 5,10-Methylenetetrahydrofolate <=> 5,10-Methenyltetrahydrofolate. 5,10-Methylenetetrahydrofolate + NADP+ <=> 5,10-Methenyltetrahydrofolate + NADPH (R01220, EC 1.5.1.5). Catalysed by methylenetetrahydrofolate dehydrogenase (NADP+) / methenyltetrahydrofolate cyclohydrolase: folD (F1847_08600).
Step 3: 5,10-Methenyltetrahydrofolate <=> 10-Formyltetrahydrofolate. 5,10-Methenyltetrahydrofolate + H2O <=> 10-Formyltetrahydrofolate + H+ (R01655, EC 3.5.4.9). Catalysed by methylenetetrahydrofolate dehydrogenase (NADP+) / methenyltetrahydrofolate cyclohydrolase: folD.
Step 4: 10-Formyltetrahydrofolate <=> Tetrahydrofolate. Tetrahydrofolate + Formate + ATP <=> ADP + Orthophosphate + 10-Formyltetrahydrofolate (R00943, EC 6.3.4.3). Catalysed by formate--tetrahydrofolate ligase: F1847_08605.

[Methionine degradation (module M00035, partly present)]
Step 1: L-Methionine => S-Adenosyl-L-methionine. Orthophosphate + Diphosphate + S-Adenosyl-L-methionine <=> ATP + L-Methionine + H2O (R00177, EC 2.5.1.6). Catalysed by S-adenosylmethionine synthetase: F1847_02555.
Step 2: S-Adenosyl-L-methionine => S-Adenosyl-L-homocysteine. Reaction R04858. No gene is listed for this step.
Step 3: S-Adenosyl-L-homocysteine => L-Homocysteine. S-Adenosyl-L-homocysteine + H2O <=> Adenosine + L-Homocysteine (R00192, EC 3.13.2.1). Catalysed by adenosylhomocysteinase: F1847_02550.
Step 4: L-Serine + L-Homocysteine => L-Cystathionine. Reaction R01290. No gene is listed for this step.

[Further reactions]
* 5,10-Methylenetetrahydrofolate <=> Tetrahydrofolate. 5,10-Methylenetetrahydrofolate + dUMP + NADPH + H+ <=> Tetrahydrofolate + dTMP + NADP+ (R06613, EC 2.1.1.148). Catalysed by thymidylate synthase (FAD): F1847_04260.
* 5,10-Methylenetetrahydrofolate => 5-Methyltetrahydrofolate. 5-Methyltetrahydrofolate + NAD+ <=> 5,10-Methylenetetrahydrofolate + NADH + H+ (R07168, EC 1.5.1.54). Catalysed by methylenetetrahydrofolate reductase (NADH): F1847_08580.
* Folinic acid => 5,10-Methenyltetrahydrofolate. ATP + Folinic acid + H+ <=> ADP + Orthophosphate + 5,10-Methenyltetrahydrofolate (R02301, EC 6.3.3.2). Catalysed by 5-formyltetrahydrofolate cyclo-ligase: F1847_06210.
* 5,10-Methenyltetrahydrofolate => Tetrahydrofolate. 5'-Phosphoribosylglycinamide + 5,10-Methenyltetrahydrofolate + H2O <=> 5'-Phosphoribosyl-N-formylglycinamide + Tetrahydrofolate (R04326, EC 2.1.2.2). Catalysed by phosphoribosylglycinamide formyltransferase 1: F1847_00305.
* 10-Formyltetrahydrofolate <=> Tetrahydrofolate. 10-Formyltetrahydrofolate + 5'-Phosphoribosylglycinamide <=> Tetrahydrofolate + 5'-Phosphoribosyl-N-formylglycinamide (R04325, EC 2.1.2.2). Catalysed by phosphoribosylglycinamide formyltransferase 1: F1847_00305.
* 10-Formyltetrahydrofolate <=> Tetrahydrofolate. 10-Formyltetrahydrofolate + 1-(5'-Phosphoribosyl)-5-amino-4-imidazolecarboxamide <=> Tetrahydrofolate + 1-(5'-Phosphoribosyl)-5-formamido-4-imidazolecarboxamide (R04560, EC 2.1.2.3). Catalysed by phosphoribosylaminoimidazolecarboxamide formyltransferase / IMP cyclohydrolase: F1847_01885.

[Other genes on the map]
* F1847_03165: glycine cleavage system protein H [K02437]

[Modules complete in this genome]
* C1-unit interconversion, prokaryotes (M00140)
